Transport, extracellular in Rhizobium arenae MIM27
Subsystem of EMBL GEMs Rhizobium arenae MIM27, a genome-scale metabolic model of Rhizobium arenae MIM27. It holds 22 reactions and 17 genes.
The model file names no subsystems; reactions are grouped by the subsystem or pathway that their identifiers have in BiGG, VMH, KEGG or MetaCyc, so a group may be only a fragment of its pathway.

reaction | equation | compartment | EC | gene rule | PMID
Acetaldehyde reversible transport | Acetaldehyde [extracellular space] <=> Acetaldehyde [cytosol] | several | - | none (spontaneous) | -
Aspartate transport via proton symport (2 H) | L-Aspartate [extracellular space] + 2 H+ [extracellular space] => L-Aspartate [cytosol] + 2 H+ [cytosol] | several | - | WP_075292807.1 | -
Benzoate transport (diffusion) | Benzoate [extracellular space] <=> Benzoate [cytosol] | several | - | none (spontaneous) | -
CO2 transporter via diffusion | CO2 [extracellular space] <=> CO2 [cytosol] | several | - | none (spontaneous) | -
Ethanolamine transport via diffusion  extracellular | Ethanolamine [extracellular space] <=> Ethanolamine [cytosol] | several | - | - | -
Fumarate transport via proton symport (2 H) | Fumarate [extracellular space] + 2 H+ [extracellular space] => Fumarate [cytosol] + 2 H+ [cytosol] | several | - | WP_075292807.1 | -
Glycolate transport via proton symport, reversible | Glycolate [extracellular space] + H+ [extracellular space] <=> Glycolate [cytosol] + H+ [cytosol] | several | - | WP_075289446.1 | -
H2O transport via diffusion | H2O [extracellular space] <=> H2O [cytosol] | several | - | WP_075292215.1 (can also be spontaneous) | -
H2St | Hydrogen sulfide [extracellular space] <=> Hydrogen sulfide [cytosol] | several | - | none (spontaneous) | -
Potassium reversible transport  via proton symport | H+ [extracellular space] + Potassium [extracellular space] => H+ [cytosol] + Potassium [cytosol] | several | - | WP_083637610.1 | -
Lactose transport via proton symport | H+ [extracellular space] + Lactose [extracellular space] <=> H+ [cytosol] + Lactose [cytosol] | several | - | - | -
L lactate reversible transport via proton symport | H+ [extracellular space] + L-Lactate [extracellular space] <=> H+ [cytosol] + L-Lactate [cytosol] | several | - | WP_075289446.1 | -
Malate transport via proton symport (2 H) | 2 H+ [extracellular space] + L-Malate [extracellular space] => 2 H+ [cytosol] + L-Malate [cytosol] | several | - | WP_075292807.1 | -
Sodium proton antiporter  HNA is 11 | Sodium [cytosol] + H+ [extracellular space] => H+ [cytosol] + Sodium [extracellular space] | several | - | WP_075290185.1 or WP_075290186.1 or WP_075290187.1 or WP_075290188.1 or WP_075290189.1 or WP_075290412.1 or WP_075291189.1 or WP_075292844.1 or WP_083637696.1 | -
Ammonia reversible transport | Ammonium [extracellular space] <=> Ammonium [cytosol] | several | - | none (spontaneous) | -
NO transport (diffusion) | Nitric oxide [extracellular space] <=> Nitric oxide [cytosol] | several | - | - | -
O2 transport  diffusion | O2 [extracellular space] <=> O2 [cytosol] | several | - | none (spontaneous) | -
Phosphate reversible transport via symport | H+ [extracellular space] + Phosphate [extracellular space] <=> H+ [cytosol] + Phosphate [cytosol] | several | - | WP_075289922.1 or WP_075293113.1 | -
L proline reversible transport via proton symport | H+ [extracellular space] + L-Proline [extracellular space] <=> H+ [cytosol] + L-Proline [cytosol] | several | - | WP_075291858.1 | -
Spermidine transport out via proton antiport | Spermidine [cytosol] + H+ [extracellular space] => H+ [cytosol] + Spermidine [extracellular space] | several | - | WP_075289779.1 | -
Succinate transport via proton symport (2 H) | 2 H+ [extracellular space] + Succinate [extracellular space] => 2 H+ [cytosol] + Succinate [cytosol] | several | - | WP_075292807.1 | -
Succinate transport via proton symport | H+ [extracellular space] + Succinate [extracellular space] <=> H+ [cytosol] + Succinate [cytosol] | several | - | - | -

Genes: WP_075292807.1, WP_075289446.1, WP_075292215.1, WP_083637610.1, WP_075290185.1, WP_075290186.1, WP_075290187.1, WP_075290188.1, WP_075290189.1, WP_075290412.1, WP_075291189.1, WP_075292844.1, WP_083637696.1, WP_075289922.1, WP_075293113.1, WP_075291858.1, WP_075289779.1